A KEGG organism pathway
Organism: Trichlorobacter lovleyi (Prokaryotes > Bacteria > Thermodesulfobacteriota > Trichlorobacter)
The steps and any description are KEGG's general ones. This genome's genes are matched to them by orthology.

[Reaction sequence 1 (genes listed for only part of it)]
1. 5-Phospho-alpha-D-ribose 1-diphosphate <=> 1-(5-Phospho-D-ribosyl)-ATP. 1-(5-Phospho-D-ribosyl)-ATP + Diphosphate <=> ATP + 5-Phospho-alpha-D-ribose 1-diphosphate (R01071, EC 2.4.2.17). Catalysed by ATP phosphoribosyltransferase: Glov_0819, Glov_1119; ATP phosphoribosyltransferase regulatory subunit: Glov_3252.
2. 1-(5-Phospho-D-ribosyl)-ATP => Phosphoribosyl-AMP. 1-(5-Phospho-D-ribosyl)-ATP + H2O <=> Phosphoribosyl-AMP + Diphosphate (R04035, EC 3.6.1.31). Catalysed by phosphoribosyl-ATP pyrophosphohydrolase: Glov_1017.
3. Phosphoribosyl-AMP => 5-(5-Phospho-D-ribosylaminoformimino)-1-(5-phosphoribosyl)-imidazole-4-carboxamide. Phosphoribosyl-AMP + H2O <=> 5-(5-Phospho-D-ribosylaminoformimino)-1-(5-phosphoribosyl)-imidazole-4-carboxamide (R04037, EC 3.5.4.19). Catalysed by phosphoribosyl-AMP cyclohydrolase: Glov_1120.
4. 5-(5-Phospho-D-ribosylaminoformimino)-1-(5-phosphoribosyl)-imidazole-4-carboxamide <=> N-(5'-Phospho-D-1'-ribulosylformimino)-5-amino-1-(5''-phospho-D-ribosyl)-4-imidazolecarboxamide (R04640, EC 5.3.1.16). Catalysed by phosphoribosylformimino-5-aminoimidazole carboxamide ribotide isomerase: Glov_1019.
5. N-(5'-Phospho-D-1'-ribulosylformimino)-5-amino-1-(5''-phospho-D-ribosyl)-4-imidazolecarboxamide => D-erythro-1-(Imidazol-4-yl)glycerol 3-phosphate. N-(5'-Phospho-D-1'-ribulosylformimino)-5-amino-1-(5''-phospho-D-ribosyl)-4-imidazolecarboxamide + L-Glutamine <=> D-erythro-1-(Imidazol-4-yl)glycerol 3-phosphate + 1-(5'-Phosphoribosyl)-5-amino-4-imidazolecarboxamide + L-Glutamate (R04558, EC 4.3.2.10). Catalysed by imidazole glycerol-phosphate synthase subunit HisF: Glov_1018, Glov_3399; imidazole glycerol-phosphate synthase subunit HisH: Glov_1020, Glov_3398.
6. D-erythro-1-(Imidazol-4-yl)glycerol 3-phosphate => 3-(Imidazol-4-yl)-2-oxopropyl phosphate. D-erythro-1-(Imidazol-4-yl)glycerol 3-phosphate <=> 3-(Imidazol-4-yl)-2-oxopropyl phosphate + H2O (R03457, EC 4.2.1.19). Catalysed by imidazoleglycerol-phosphate dehydratase: Glov_0825.
7. 3-(Imidazol-4-yl)-2-oxopropyl phosphate <=> L-Histidinol phosphate. L-Histidinol phosphate + 2-Oxoglutarate <=> 3-(Imidazol-4-yl)-2-oxopropyl phosphate + L-Glutamate (R03243, EC 2.6.1.9). Catalysed by histidinol-phosphate aminotransferase: Glov_0823, Glov_2405.
8. L-Histidinol phosphate => L-Histidinol. Reaction R03013. No gene is listed for this step.
9. L-Histidinol => L-Histidinal. L-Histidinol + NAD+ <=> L-Histidinal + NADH + H+ (R03012, EC 1.1.1.23). Catalysed by histidinol dehydrogenase: Glov_0822.
10. L-Histidinal => L-Histidine. L-Histidinal + H2O + NAD+ <=> L-Histidine + NADH + H+ (R01163, EC 1.1.1.23). Catalysed by histidinol dehydrogenase: Glov_0822.

Name of this pathway: Histidine metabolism - Trichlorobacter lovleyi
KEGG pathway glo00340
Class: Metabolism > Amino acid metabolism
